Organism: Streptomyces cinnamoneus. Proteins placed by automatic annotation (unreviewed entries).

Sub-pathway: protein N(6)-(lipoyl)lysine from octanoyl-[acyl-carrier-protein]
Step 1 of 2: lipoyl(octanoyl) transferase (EC 2.3.1.181). Genes: lipB (BLA24_22555, A0A2G1XGG7)
  octanoyl-[ACP] + L-lysyl-[protein] = N(6)-octanoyl-L-lysyl-[protein] + holo-[ACP] + H(+) [RHEA:17665]
Step 2 of 2: lipoyl synthase (EC 2.8.1.8). Genes: lipA (BLA24_22550, A0A2G1XGR8)
  [[Fe-S] cluster scaffold protein carrying a second [4Fe-4S](2+) cluster] + N(6)-octanoyl-L-lysyl-[protein] + 2 oxidized [2Fe-2S]-[ferredoxin] + 2 S-adenosyl-L-methionine + 4 H(+) = [[Fe-S] cluster scaffold protein] + N(6)-[(R)-dihydrolipoyl]-L-lysyl-[protein] + 4 Fe(3+) + 2 hydrogen sulfide + 2 5'-deoxyadenosine + 2 L-methionine + 2 reduced [2Fe-2S]-[ferredoxin] [RHEA:16585]

Pathway: protein lipoylation via endogenous pathway (protein modification) in Streptomyces cinnamoneus.
